L-histidine degradation into L-glutamate in Pelistega ratti

Class: Amino-acid degradation. Proteins placed by automatic annotation (unreviewed entries).

Sub-pathway: N-formimidoyl-L-glutamate from L-histidine
Step 2 of 3: urocanate hydratase (EC 4.2.1.49). Genes: hutU (F9B74_06500, A0A6L9Y672)
  4-imidazolone-5-propanoate = trans-urocanate + H2O [RHEA:13101]
Step 3 of 3: imidazolonepropionase (EC 3.5.2.7). Genes: hutI (F9B74_06505, A0A6L9Y6J9)
  4-imidazolone-5-propanoate + H2O = N-formimidoyl-L-glutamate [RHEA:23660]

Sub-pathway: L-glutamate from N-formimidoyl-L-glutamate (hydrolase route)
Step 1 of 1: formimidoylglutamase (EC 3.5.3.8). Genes: hutG (F9B74_06515, A0A6L9Y721)
  N-formimidoyl-L-glutamate + H2O = formamide + L-glutamate [RHEA:22492]
